# Ribosome - Clostridium bornimense
KEGG pathway clt03010
Organism: Clostridium bornimense (Prokaryotes > Bacteria > Clostridia > Clostridium)
The steps and any description are KEGG's general ones. This genome's genes are matched to them by orthology.
Class: Genetic Information Processing > Translation

## Genes
* CM240_0008: 16S ribosomal RNA [K01977]
* CM240_0050: 16S ribosomal RNA [K01977]
* CM240_0058: 16S ribosomal RNA [K01977]
* CM240_0141: 16S ribosomal RNA [K01977]
* CM240_0183: 16S ribosomal RNA [K01977]
* CM240_0275: 16S ribosomal RNA [K01977]
* CM240_1310: 16S ribosomal RNA [K01977]
* CM240_2493: 16S ribosomal RNA [K01977]
* CM240_0009: 23S ribosomal RNA [K01980]
* CM240_0051: 23S ribosomal RNA [K01980]
* CM240_0059: 23S ribosomal RNA [K01980]
* CM240_0142: 23S ribosomal RNA [K01980]
* CM240_0187: 23S ribosomal RNA [K01980]
* CM240_0276: 23S ribosomal RNA [K01980]
* CM240_1309: 23S ribosomal RNA [K01980]
* CM240_2492: 23S ribosomal RNA [K01980]
* CM240_0010: 5S ribosomal RNA [K01985]
* CM240_0052: 5S ribosomal RNA [K01985]
* CM240_0060: 5S ribosomal RNA [K01985]
* CM240_0143: 5S ribosomal RNA [K01985]
* CM240_0188: 5S ribosomal RNA [K01985]
* CM240_0277: 5S ribosomal RNA [K01985]
* CM240_1308: 5S ribosomal RNA [K01985]
* CM240_2491: 5S ribosomal RNA [K01985]
* CM240_2496: 5S ribosomal RNA [K01985]
* ispH (CM240_1214): 4-hydroxy-3-methylbut-2-enyl diphosphate reductase [K02945]
* rpsB (CM240_1718): 30S ribosomal protein S2 [K02967]
* rpsC (CM240_2446): 30S ribosomal protein S3 [K02982]
* rpsD1 (CM240_2424): 30S ribosomal protein S4 A [K02986]
* rpsD2 (CM240_2862): 30S ribosomal protein S4 B [K02986]
* rpsE (CM240_2435): 30S ribosomal protein S5 [K02988]
* CM240_2681: hypothetical protein [K02990]
* rpsG (CM240_2456): 30S ribosomal protein S7 [K02992]
* rpsH (CM240_2438): 30S ribosomal protein S8 [K02994]
* rpsI (CM240_2416): 30S ribosomal protein S9 [K02996]
* CM240_2453: ribosomal protein S10 [K02946]
* rpsK (CM240_2425): 30S ribosomal protein S11 [K02948]
* rpsL (CM240_2457): 30S ribosomal protein S12 [K02950]
* rpsM (CM240_2426): 30S ribosomal protein S13 [K02952]
* CM240_2439: hypothetical protein [K02954]
* CM240_1698: hypothetical protein [K02956]
* CM240_1730: hypothetical protein [K02959]
* CM240_2443: hypothetical protein [K02961]
* CM240_2679: hypothetical protein [K02963]
* CM240_2448: 30S ribosomal protein S19 [K02965]
* CM240_1487: hypothetical protein [K02968]
* CM240_1474: hypothetical protein [K02970]
* rplA (CM240_2464): 50S ribosomal protein L1 [K02863]
* rplB (CM240_2449): 50S ribosomal protein L2 [K02886]
* rplC (CM240_2452): 50S ribosomal protein L3 [K02906]
* rplD (CM240_2451): 50S ribosomal protein L4 [K02926]
* rplE (CM240_2440): 50S ribosomal protein L5 [K02931]
* rplF (CM240_2437): 50S ribosomal protein L6 [K02933]
* CM240_2458: hypothetical protein [K07590]
* CM240_2677: 50S ribosomal protein L9 [K02939]
* rplJ (CM240_2463): 50S ribosomal protein L10 [K02864]
* rplK (CM240_2465): 50S ribosomal protein L11 [K02867]
* CM240_2462: 50S ribosomal protein L7/L12 [K02935]
* rplM (CM240_2417): 50S ribosomal protein L13 [K02871]
* rplN (CM240_2442): 50S ribosomal protein L14 [K02874]
* rplO (CM240_2433): 50S ribosomal protein L15 [K02876]
* rplP (CM240_2445): 50S ribosomal protein L16 [K02878]
* rplQ (CM240_2422): 50S ribosomal protein L17 [K02879]
* rplR (CM240_2436): ribosomal protein L18 [K02881]
* rplS (CM240_1726): 50S ribosomal protein L19 [K02884]
* rplT (CM240_2095): 50S ribosomal protein L20 [K02887]
* CM240_1500: hypothetical protein [K02888]
* CM240_2447: 50S ribosomal protein L22 [K02890]
* CM240_2450: hypothetical protein [K02892]
* CM240_2441: 50S ribosomal protein L24 [K02895]
* CM240_0356: hypothetical protein [K02897]
* CM240_2080: hypothetical protein [K02897]
* rpmA (CM240_1498): 50S ribosomal protein L27 [K02899]
* CM240_1912: hypothetical protein [K02902]
* CM240_2444: hypothetical protein [K02904]
* CM240_2434: hypothetical protein [K02907]
* CM240_2301: hypothetical protein [K02909]
* CM240_1898: hypothetical protein [K02911]
* CM240_2694: hypothetical protein [K02914]
* CM240_2096: hypothetical protein [K02916]
* CM240_2427: hypothetical protein [K02919]
